Lipid IV(A) biosynthesis in Planctopirus limnophila DSM 3776

Class: Glycolipid biosynthesis. Proteins placed by automatic annotation (unreviewed entries).

Sub-pathway: lipid IV(A) from (3R)-3-hydroxytetradecanoyl-[acyl-carrier-protein] and UDP-N-acetyl-alpha-D-glucosamine
Step 2 of 6: UDP-3-O-acyl-N-acetylglucosamine deacetylase (EC 3.5.1.108). Genes: Plim_0919 (D5SSL5)
  a UDP-3-O-[(3R)-3-hydroxyacyl]-N-acetyl-alpha-D-glucosamine + H2O = a UDP-3-O-[(3R)-3-hydroxyacyl]-alpha-D-glucosamine + acetate [RHEA:67816]
Step 6 of 6: tetraacyldisaccharide 4'-kinase (EC 2.7.1.130). Genes: lpxK (Plim_0158, D5SN83)
  a lipid A disaccharide + ATP = a lipid IVA + ADP + H(+) [RHEA:67840]
